Exchange and demand reactions in Desulfonispora thiosulfatigenes DSM 11270
Subsystem of EMBL GEMs Desulfonispora thiosulfatigenes DSM 11270, a genome-scale metabolic model of Desulfonispora thiosulfatigenes DSM 11270. It holds 104 reactions.

Boundary reactions, extracellular space, both ways: H2O; H+; 2-Phosphoglycolate; L-Leucine; 3-Oxoadipate; L-alanine-D-glutamate-meso-2,6-diaminoheptanedioate; L-Alanine; Chloride; L-Arabinose; Acetaldehyde; Acetate; Choline; Phosphate; Riboflavin; Ammonium; Adenine; L-Malate; D-Alanyl-D-alanine; L-Asparagine; D-Alanine; Glycine; L-Threonine; L-Arginine; N-Acetyl-D-glucosamine(anhydrous)N-Acetylmuramic acid; Fe3+; L-Lysine; Ornithine; L-Aspartate; Potassium; L-Proline; Methanol; Butyrate (n-C4:0); Calcium; 1,5-Diaminopentane; Magnesium; Mn2+; Co2+; Zinc; Succinate; Formate; Oxalate; CO2; Cu2+; O2; L-Glutamate; Deoxycytidine; Dihydroxyacetone; D-Lactate; D-Serine; Ethanol; H2; Fe2+; Fumarate; Sn-Glycero-3-phosphoethanolamine; Glycerophosphoglycerol; Galactitol; D-Glucuronate; Glycine betaine; Glycerol; Guanine; Hydrogen sulfide; 4-Hydroxyphenylacetate; Hypoxanthine; Indole 3 acetaldehyde; L-Isoleucine; L-Lactate; Maltoheptaose; Two linked disacharide pentapeptide murein units (uncrosslinked, middle of chain); Two disacharide linked murein units, pentapeptide crosslinked tetrapeptide (A2pm->D-ala) (middle of chain); Two disacharide linked murein units, pentapeptide corsslinked tripeptide (A2pm->A2pm) (middle of chain); Three linked disacharide pentapeptide murein units (uncrosslinked, middle of chain); Three disacharide linked murein units (pentapeptide crosslinked tetrapeptide (A2pm->D-ala) tetrapeptide corsslinked tetrapeptide (A2pm->D-ala)) (middle of chain); Two disacharide linked murein units, tetrapeptide corsslinked tetrapeptide (A2pm->D-ala) (middle of chain); Three disacharide linked murein units (tetrapeptide crosslinked tetrapeptide (A2pm->D-ala) & tetrapeptide corsslinked tetrapeptide (A2pm->D-ala)) (middle of chain); Two linked disacharide pentapeptide and tetrapeptide murein units (uncrosslinked, middle of chain); Two linked disacharide tetrapeptide murein units (uncrosslinked, middle of chain); Two linked disacharide tetrapeptide and tripeptide murein units (uncrosslinked, middle of chain); Two linked disacharide pentapeptide and tripeptide murein units (uncrosslinked, middle of chain); Undecaprenyl-diphospho-N-acetylmuramoyl-(N-acetylglucosamine)-L-ala-D-glu-meso-2,6-diaminopimeloyl-D-ala-D-ala; Undecaprenyl diphosphate; Nitrous oxide; Nitrogen; Nitrite; Nitrate; Undecaprenyl diphosphate galactose-rhamnose-mannose-abequose-acetyl; Phenylacetic acid; Propionate (n-C3:0); Pyridoxamine; Pyruvate; Sulfate; Urate; L-Tryptophan; L-Valine; Spermidine; Urea; D-Ribose; Thiamin; Thymidine; Toluene; Undecaprenyl phosphate; Uracil; Xanthine.

Boundary reactions, cytosol, leaves the system: 4-Hydroxy-benzyl alcohol; Siroheme.